Gap junction degradation

Organism: Saccharomyces cerevisiae
Source: Reactome R-SCE-190873

Inferred computationally, by protein orthology, from the curated human pathway; names of forms and residue numbers follow that pathway's proteins.

PMID: 8522583, 17108328, 7287816

Part of: Gap junction trafficking
Contains the pathways:
- Formation of annular gap junctions

Steps in order:

Step 1: Internalization of gap junction plaques
Equation: Homologues of MYO6 [plasma membrane] + Planar gap junction plaques associated with Dab2 and Dynamin [plasma membrane] → Invaginating gap junction plaques [lysosomal membrane]
Where:
  Homologues of MYO6 = any of MYO6 (MYO2), MYO6 (MYO4)
  Planar gap junction plaques associated with Dab2 and Dynamin = complex of planar gap junction plaques associated with Dab2, Dynamin
  planar gap junction plaques associated with Dab2 = complex of Ghost homologue of DAB2, planar gap junction plaques
  planar gap junction plaques = complex of APM4(1-435), F-actin, Clathrin, gap junction plaque
  Clathrin = complex of Clathrin heavy chain, Clathrin light chains
  Clathrin heavy chain = any of CHC1(1-1640)
  Clathrin light chains = any of CLC1
  gap junction plaque = complex of 10 Junctional channel
  Junctional channel = complex of 2 Ghost homologue of Hemi-channels
  Dynamin = any of DNM1 (MGM1), DNM2 (MGM1)
  Invaginating gap junction plaques = complex of Dynamin, Homologues of MYO6, planar gap junction plaques containing Dab2
  planar gap junction plaques containing Dab2 = complex of junctional plaque prior to invagination, Ghost homologue of DAB2
  junctional plaque prior to invagination = complex of F-actin, gap junction plaque, Clathrin, APM4(1-435)
PMID: 17108328
Follows, from another pathway: Dynamin is recruited to the gap junction plaque (in Formation of annular gap junctions)
Leads to: step 2

Step 2: Lysosomal degradation of gap junction plaques (degradation)
Equation: Invaginating gap junction plaques → (degraded)
Location: lysosomal membrane
PMID: 437313, 15094346, 12767974, 16162097

Members (sub-pathways included) (6): APM4, CHC1, CLC1, MGM1, MYO2, MYO4